A KEGG organism pathway
Organism: Liolophura japonica (common chiton) (Eukaryotes > Animals > other Protostomes > Mollusks)
Projected from a reference pathway through KEGG orthologs, so not all of it need apply to this organism.
Only part of this genome's gene assignments is listed here.

## Reaction sequence 1
Step 1: Choline => Choline phosphate. ATP + Choline <=> ADP + Choline phosphate (R01021, EC 2.7.1.32). Catalysed by choline/ethanolamine kinase: 135466348.
Step 2: Choline phosphate => CDP-choline. CTP + Choline phosphate <=> Diphosphate + CDP-choline (R01890, EC 2.7.7.15). Catalysed by choline-phosphate cytidylyltransferase: 135481712.
Step 3: CDP-choline => Phosphatidylcholine. CDP-choline + 1,2-Diacyl-sn-glycerol <=> CMP + Phosphatidylcholine (R01321, EC 2.7.8.2). Catalysed by choline/ethanolamine phosphotransferase: 135466651.

## Reaction sequence 2
Step 1: Phosphatidylethanolamine => Phosphatidyl-N-methylethanolamine. S-Adenosyl-L-methionine + Phosphatidylethanolamine <=> S-Adenosyl-L-homocysteine + Phosphatidyl-N-methylethanolamine (R02056, EC 2.1.1.17). Catalysed by phosphatidylethanolamine/phosphatidyl-N-methylethanolamine N-methyltransferase: 135462690.
Step 2: Phosphatidyl-N-methylethanolamine => Phosphatidyl-N-dimethylethanolamine. S-Adenosyl-L-methionine + Phosphatidyl-N-methylethanolamine <=> S-Adenosyl-L-homocysteine + Phosphatidyl-N-dimethylethanolamine (R03424, EC 2.1.1.71). Catalysed by phosphatidylethanolamine/phosphatidyl-N-methylethanolamine N-methyltransferase: 135462690.
Step 3: Phosphatidyl-N-dimethylethanolamine => Phosphatidylcholine. S-Adenosyl-L-methionine + Phosphatidyl-N-dimethylethanolamine <=> S-Adenosyl-L-homocysteine + Phosphatidylcholine (R01320, EC 2.1.1.71). Catalysed by phosphatidylethanolamine/phosphatidyl-N-methylethanolamine N-methyltransferase: 135462690.

## Reaction sequence 3
Step 1: Ethanolamine => Ethanolamine phosphate. ATP + Ethanolamine <=> ADP + Ethanolamine phosphate (R01468, EC 2.7.1.82). Catalysed by ethanolamine kinase: 135468242; choline/ethanolamine kinase: 135466348.
Step 2: Ethanolamine phosphate => CDP-ethanolamine. CTP + Ethanolamine phosphate <=> Diphosphate + CDP-ethanolamine (R02038, EC 2.7.7.14). Catalysed by ethanolamine-phosphate cytidylyltransferase: 135466394.
Step 3: CDP-ethanolamine => Phosphatidylethanolamine. CDP-ethanolamine + 1,2-Diacyl-sn-glycerol <=> CMP + Phosphatidylethanolamine (R02057, EC 2.7.8.1). Catalysed by ethanolaminephosphotransferase: 135470471; choline/ethanolamine phosphotransferase: 135466651.

## Reaction sequence 4 (genes listed for only part of it)
Step 1: Phosphatidate => CDP-diacylglycerol. CTP + Phosphatidate <=> Diphosphate + CDP-diacylglycerol (R01799, EC 2.7.7.41). Catalysed by phosphatidate cytidylyltransferase: 135461871.
Step 2: CDP-diacylglycerol => Phosphatidylserine. Reaction R01800.
Step 3: Phosphatidylserine => Phosphatidylethanolamine. Phosphatidylserine <=> Phosphatidylethanolamine + CO2 (R02055, EC 4.1.1.65). Catalysed by phosphatidylserine decarboxylase: 135476545.

## Further reactions
- Acetylcholine => Choline. Acetylcholine + H2O <=> Choline + Acetate (R01026, EC 3.1.1.7). Catalysed by acetylcholinesterase: 135476892, 135479235.
- Phosphatidylcholine => Phosphatidate. Phosphatidylcholine + H2O <=> Phosphatidate + Choline (R01310, EC 3.1.4.4). Catalysed by phospholipase D1/2: 135461413; phospholipase D3/4: 135466430.
- Phosphatidate => 1,2-Diacyl-sn-glycerol. Phosphatidate + H2O <=> 1,2-Diacyl-sn-glycerol + Orthophosphate (R02239, EC 3.1.3.4). Catalysed by phospholipid phosphatase: 135470065; diacylglycerol diphosphate phosphatase / phosphatidate phosphatase: 135468825.
- 1,2-Diacyl-sn-glycerol => Phosphatidate. ATP + 1,2-Diacyl-sn-glycerol <=> ADP + Phosphatidate (R02240, EC 2.7.1.107). Catalysed by diacylglycerol kinase (ATP): 135461982, 135463996, 135479233, 135482032.
- Phosphatidylcholine => 1-Acyl-sn-glycero-3-phosphocholine. Phosphatidylcholine + H2O <=> 1-Acyl-sn-glycero-3-phosphocholine + Fatty acid (R01315, EC 3.1.1.4). Catalysed by secretory phospholipase A2: 135469497, 135475083; phospholipase B1, membrane-associated: 135467781; cytosolic phospholipase A2: 135479159, 135479842, 135479845, 135479848; calcium-independent phospholipase A2: 135467262; HRAS-like suppressor 3: 135464150.
- 1-Acyl-sn-glycero-3-phosphocholine => Phosphatidylcholine. Acyl-CoA + 1-Acyl-sn-glycero-3-phosphocholine <=> CoA + Phosphatidylcholine (R01318, EC 2.3.1.23). Catalysed by lysophosphatidylcholine acyltransferase / lyso-PAF acetyltransferase: 135474717; lysophospholipid acyltransferase 5: 135475226.
- Phosphatidylcholine => 2-Acyl-sn-glycero-3-phosphocholine. Phosphatidylcholine + H2O <=> 2-Acyl-sn-glycero-3-phosphocholine + Fatty acid (R01316, EC 3.1.1.32). Catalysed by HRAS-like suppressor 3: 135464150.
- 1-Acyl-sn-glycero-3-phosphocholine => sn-Glycero-3-phosphocholine. 1-Acyl-sn-glycero-3-phosphocholine + H2O <=> sn-Glycero-3-phosphocholine + Fatty acid (R02746, EC 3.1.1.5). Catalysed by lysophospholipase III: 135465510; phospholipase B1, membrane-associated: 135467781; lysophospholipid hydrolase: 135480321.
- sn-Glycero-3-phosphocholine => sn-Glycerol 3-phosphate + Choline. sn-Glycero-3-phosphocholine + H2O <=> Choline + sn-Glycerol 3-phosphate (R01030, EC 3.1.4.2). Catalysed by glycerophosphocholine phosphodiesterase GPCPD1: 135481077.
- sn-Glycerol 3-phosphate <=> Glycerone phosphate. sn-Glycerol 3-phosphate + NAD+ <=> Glycerone phosphate + NADH + H+ (R00842, EC 1.1.1.8). Catalysed by glycerol-3-phosphate dehydrogenase (NAD+): 135461749.
- Glycerone phosphate => Acylglycerone phosphate. Acyl-CoA + Glycerone phosphate <=> CoA + Acylglycerone phosphate (R01013, EC 2.3.1.42). Catalysed by glyceronephosphate O-acyltransferase: 135467635.
- 1-Acyl-sn-glycerol 3-phosphate => Phosphatidate. Phosphatidate + CoA <=> 1-Acyl-sn-glycerol 3-phosphate + Acyl-CoA (R02241, EC 2.3.1.51). Catalysed by lysophosphatidate acyltransferase: 135480277; lysocardiolipin and lysophospholipid acyltransferase: 135468801; lysophospholipid acyltransferase 1/2: 135463833; lysophosphatidic acid acyltransferase / lysophosphatidylinositol acyltransferase: 135476920; lysophosphatidiate acyltransferase: 135470766.
- sn-Glycerol 3-phosphate <=> Glycerone phosphate. sn-Glycerol 3-phosphate + FAD <=> Glycerone phosphate + FADH2 (R00848, EC 1.1.5.3). Catalysed by glycerol-3-phosphate dehydrogenase: 135464347.
- sn-Glycerol 3-phosphate => 1-Acyl-sn-glycerol 3-phosphate. sn-Glycerol 3-phosphate + Acyl-CoA <=> 1-Acyl-sn-glycerol 3-phosphate + CoA (R00851, EC 2.3.1.15). Catalysed by glycerol-3-phosphate O-acyltransferase 1/2: 135468039; glycerol-3-phosphate O-acyltransferase 3/4: 135466564.
- CDP-glycerol => sn-Glycerol 3-phosphate. CDP-glycerol + H2O <=> CMP + sn-Glycerol 3-phosphate (R00855, EC 3.6.1.16). Catalysed by manganese-dependent ADP-ribose/CDP-alcohol diphosphatase: 135466244.
- Phosphatidylcholine => Phosphatidylserine. Phosphatidylcholine + L-Serine <=> Phosphatidylserine + Choline (R07377). Catalysed by phosphatidylserine synthase 1: 135463706.
- Phosphatidylserine => 2-Acyl-sn-glycero-3-phosphoserine. Phosphatidylserine + H2O <=> 2-Acyl-sn-glycero-3-phosphoserine + Fatty acid (R04034, EC 3.1.1.32). Catalysed by HRAS-like suppressor 3: 135464150.
- 2-Acyl-sn-glycero-3-phosphocholine => sn-Glycero-3-phosphocholine. 2-Acyl-sn-glycero-3-phosphocholine + H2O <=> sn-Glycero-3-phosphocholine + Fatty acid (R02747, EC 3.1.1.5). Catalysed by phospholipase B1, membrane-associated: 135467781; lysophospholipid hydrolase: 135480321.
- Phosphatidylethanolamine => Phosphatidate. Phosphatidylethanolamine + H2O <=> Ethanolamine + Phosphatidate (R02051, EC 3.1.4.4). Catalysed by phospholipase D1/2: 135461413; phospholipase D3/4: 135466430.
- Phosphatidylethanolamine => Ethanolamine phosphate + 1,2-Diacyl-sn-glycerol. Phosphatidylethanolamine + H2O <=> 1,2-Diacyl-sn-glycerol + Ethanolamine phosphate (R02052, EC 3.1.4.62). Catalysed by ceramide phosphoethanolamine synthase / phosphatidylethanolamine phospholipase C: 135481107.
- Ethanolamine phosphate => Acetaldehyde. Ethanolamine phosphate + H2O <=> Acetaldehyde + Ammonia + Orthophosphate (R00748, EC 4.2.3.2). Catalysed by ethanolamine-phosphate phospho-lyase: 135466347.
- Phosphatidylethanolamine => 1-Acyl-sn-glycero-3-phosphoethanolamine. Phosphatidylethanolamine + H2O <=> 1-Acyl-sn-glycero-3-phosphoethanolamine + Fatty acid (R02053, EC 3.1.1.4). Catalysed by secretory phospholipase A2: 135469497, 135475083; phospholipase B1, membrane-associated: 135467781; cytosolic phospholipase A2: 135479159, 135479842, 135479845, 135479848; calcium-independent phospholipase A2: 135467262; HRAS-like suppressor 3: 135464150.
- 1-Acyl-sn-glycero-3-phosphoethanolamine => sn-Glycero-3-phosphoethanolamine. 1-Acyl-sn-glycero-3-phosphoethanolamine + H2O <=> Fatty acid + sn-Glycero-3-phosphoethanolamine (R03416, EC 3.1.1.5). Catalysed by phospholipase B1, membrane-associated: 135467781; lysophospholipid hydrolase: 135480321.
- sn-Glycero-3-phosphoethanolamine => Ethanolamine + sn-Glycerol 3-phosphate. sn-Glycero-3-phosphoethanolamine + H2O <=> Ethanolamine + sn-Glycerol 3-phosphate (R01470, EC 3.1.4.2). Catalysed by glycerophosphocholine phosphodiesterase GPCPD1: 135481077.
- 1-Acyl-sn-glycero-3-phosphoethanolamine => Phosphatidylethanolamine. Phosphatidylethanolamine + CoA <=> 1-Acyl-sn-glycero-3-phosphoethanolamine + Acyl-CoA (R04480, EC 2.3.1.23). Catalysed by lysophospholipid acyltransferase 5: 135475226; lysophospholipid acyltransferase 1/2: 135463833.
- Phosphatidylethanolamine => 2-Acyl-sn-glycero-3-phosphoethanolamine. Phosphatidylethanolamine + H2O <=> 2-Acyl-sn-glycero-3-phosphoethanolamine + Fatty acid (R02054, EC 3.1.1.32). Catalysed by HRAS-like suppressor 3: 135464150.
- 2-Acyl-sn-glycero-3-phosphoethanolamine => sn-Glycero-3-phosphoethanolamine. 2-Acyl-sn-glycero-3-phosphoethanolamine + H2O <=> Fatty acid + sn-Glycero-3-phosphoethanolamine (R03417, EC 3.1.1.5). Catalysed by phospholipase B1, membrane-associated: 135467781; lysophospholipid hydrolase: 135480321.
- Phosphatidylethanolamine => Phosphatidylserine. Phosphatidylethanolamine + L-Serine <=> Phosphatidylserine + Ethanolamine (R07376, EC 2.7.8.29). Catalysed by phosphatidylserine synthase 2: 135466709.
- CDP-diacylglycerol => Phosphatidylglycerophosphate. CDP-diacylglycerol + sn-Glycerol 3-phosphate <=> CMP + Phosphatidylglycerophosphate (R01801, EC 2.7.8.5). Catalysed by CDP-diacylglycerol---glycerol-3-phosphate 3-phosphatidyltransferase: 135471830.
- CDP-diacylglycerol + Phosphatidylglycerol => Cardiolipin. Phosphatidylglycerol + CDP-diacylglycerol <=> Cardiolipin + CMP (R02030, EC 2.7.8.41). Catalysed by cardiolipin synthase (CMP-forming): 135468374.
- Monolysocardiolipin => Cardiolipin. Acyl-CoA + Monolysocardiolipin <=> CoA + Cardiolipin (R09037, EC 2.3.1.-). Catalysed by monolysocardiolipin acyltransferase: 135470394; lysocardiolipin and lysophospholipid acyltransferase: 135468801.
- CDP-diacylglycerol => 1-Phosphatidyl-D-myo-inositol. CDP-diacylglycerol + myo-Inositol <=> CMP + 1-Phosphatidyl-D-myo-inositol (R01802, EC 2.7.8.11). Catalysed by CDP-diacylglycerol--inositol 3-phosphatidyltransferase: 135476345.
- 1-Acylglycerophosphoinositol => 1-Phosphatidyl-D-myo-inositol. Acyl-CoA + 1-Acylglycerophosphoinositol <=> CoA + 1-Phosphatidyl-D-myo-inositol (R09034, EC 2.3.1.-). Catalysed by lysocardiolipin and lysophospholipid acyltransferase: 135468801; lysophospholipid acyltransferase 7: 135482062; lysophosphatidic acid acyltransferase / lysophosphatidylinositol acyltransferase: 135476920.
- 1-Acyl-sn-glycero-3-phosphoserine => Phosphatidylserine. Acyl-CoA + 1-Acyl-sn-glycero-3-phosphoserine <=> CoA + Phosphatidylserine (R09035, EC 2.3.1.-). Catalysed by lysophospholipid acyltransferase 5: 135475226; lysophospholipid acyltransferase 1/2: 135463833.
- 1-Acyl-sn-glycero-3-phosphoglycerol => Phosphatidylglycerol. Acyl-CoA + 1-Acyl-sn-glycero-3-phosphoglycerol <=> CoA + Phosphatidylglycerol (R09036, EC 2.3.1.-). Catalysed by lysophosphatidylcholine acyltransferase / lyso-PAF acetyltransferase: 135474717; lysocardiolipin and lysophospholipid acyltransferase: 135468801; lysophosphatidylglycerol acyltransferase 1: 135466878.

Name of this pathway: Glycerophospholipid metabolism - Liolophura japonica (common chiton)
KEGG pathway ljp00564
Class: Metabolism > Lipid metabolism

## Modules complete in this genome
- Phosphatidylcholine (PC) biosynthesis, choline => PC (M00090)
- Phosphatidylcholine (PC) biosynthesis, PE => PC (M00091)
- Phosphatidylethanolamine (PE) biosynthesis, ethanolamine => PE (M00092)
